# Chloroalkane and chloroalkene degradation - Secundilactobacillus paracollinoides
KEGG pathway lpd00625
Organism: Secundilactobacillus paracollinoides (Prokaryotes > Bacteria > Bacilli > Secundilactobacillus)
Derived from the reference map by orthology, which does not show that the pathway is active here.
Class: Metabolism > Xenobiotics biodegradation and metabolism

## Reactions
  Chloroacetic acid => Glycolate. Chloroacetic acid + H2O <=> Glycolate + Hydrochloric acid (R05287, EC 3.8.1.2). Catalysed by 2-haloacid dehalogenase: AYR62_09385, AYR62_05680.
  trans-3-Chloro-2-propene-1-ol => trans-3-Chloroallyl aldehyde. trans-3-Chloro-2-propene-1-ol + NAD+ <=> trans-3-Chloroallyl aldehyde + NADH + H+ (R05233, EC 1.1.1.1). Catalysed by acetaldehyde dehydrogenase / alcohol dehydrogenase: AYR62_12510; alcohol dehydrogenase, propanol-preferring: AYR62_14205, AYR62_14260, AYR62_03105, AYR62_06015, AYR62_07070.
  cis-3-Chloro-2-propene-1-ol => cis-3-Chloroallyl aldehyde. cis-3-Chloro-2-propene-1-ol + NAD+ <=> cis-3-Chloroallyl aldehyde + NADH + H+ (R05234, EC 1.1.1.1). Catalysed by acetaldehyde dehydrogenase / alcohol dehydrogenase: AYR62_12510; alcohol dehydrogenase, propanol-preferring: AYR62_14205, AYR62_14260, AYR62_03105, AYR62_06015, AYR62_07070.
